LPS lipid A biosynthesis in Helicobacter muridarum

Class: Bacterial outer membrane biogenesis. Proteins placed by automatic annotation (unreviewed entries).

Member: UDP-N-acetylglucosamine diphosphorylase (EC 2.7.7.23); glucosamine-1-phosphate N-acetyltransferase (EC 2.3.1.157). Genes: glmU (NCTC12714_01569, A0A099TWC2)
  N-acetyl-alpha-D-glucosamine 1-phosphate + UTP + H(+) = UDP-N-acetyl-alpha-D-glucosamine + diphosphate [RHEA:13509]
  alpha-D-glucosamine 1-phosphate + acetyl-CoA = N-acetyl-alpha-D-glucosamine 1-phosphate + CoA + H(+) [RHEA:13725]
Member: UDP-3-O-(3-hydroxymyristoyl)glucosamine N-acyltransferase (EC 2.3.1.191). Genes: lpxD (NCTC12714_00625, A0A099U1V5)
  a UDP-3-O-[(3R)-3-hydroxyacyl]-alpha-D-glucosamine + a (3R)-hydroxyacyl-[ACP] = a UDP-2-N,3-O-bis[(3R)-3-hydroxyacyl]-alpha-D-glucosamine + holo-[ACP] + H(+) [RHEA:53836]
